# Nucleotide metabolism > purines > ribonucleotide (RN) anabolism > aminoimidazole RN carboxylase

Organism: Oryza sativa ssp. japonica
Source: MapMan bin assignment (PLAZA 5.0)

Genes assigned to this bin (1):
- LOC4327345 (phosphoribosylaminoimidazole carboxylase, chloroplastic)

Identifier: 6.1.1.6
Parent bin: Nucleotide metabolism > purines > ribonucleotide (RN) anabolism
